Organism: Idiomarina seosinensis. Proteins placed by automatic annotation (unreviewed entries).

Member: 3-deoxy-D-manno-octulosonic acid kinase (EC 2.7.1.166); lipid IVA 3-deoxy-D-manno-octulosonic acid transferase (EC 2.4.99.12). Genes: kdkA (CWI81_12305, A0A432Z4E3)
  an alpha-Kdo-(2->6)-lipid IVA + ATP = a 4-O-phospho-alpha-Kdo-(2->6)-lipid IVA + ADP + H(+) [RHEA:74271]
  lipid IVA (E. coli) + CMP-3-deoxy-beta-D-manno-octulosonate = alpha-Kdo-(2->6)-lipid IVA (E. coli) + CMP + H(+) [RHEA:28066]

Pathway: LPS core biosynthesis (bacterial outer membrane biogenesis) in Idiomarina seosinensis.
